# Fatty acid biosynthesis - Pseudomonas antarctica
KEGG pathway panr00061
Organism: Pseudomonas antarctica (Prokaryotes > Bacteria > other Gammaproteobacteria > Pseudomonas)
Projected from a reference pathway through KEGG orthologs, so not all of it need apply to this organism.
Class: Metabolism > Lipid metabolism

[Fatty acid biosynthesis, elongation (module M00083, complete in this genome)]
1) Acetyl-[acyl-carrier protein] + Malonyl-[acyl-carrier protein] => Acetoacetyl-[acp]. Acetyl-[acyl-carrier protein] + Malonyl-[acyl-carrier protein] <=> Acetoacetyl-[acp] + CO2 + Acyl-carrier protein (R04355, EC 2.3.1.179, 2.3.1.41). Catalysed by 3-oxoacyl-[acyl-carrier-protein] synthase I: A7J50_0412, A7J50_1970; 3-oxoacyl-[acyl-carrier-protein] synthase II: A7J50_0409, A7J50_4468.
2) Acetoacetyl-[acp] <=> (3R)-3-Hydroxybutanoyl-[acyl-carrier protein]. (3R)-3-Hydroxybutanoyl-[acyl-carrier protein] + NADP+ <=> Acetoacetyl-[acp] + NADPH + H+ (R04533, EC 1.1.1.100). Catalysed by 3-oxoacyl-[acyl-carrier protein] reductase: A7J50_0410, A7J50_0636, A7J50_1082, A7J50_1083, A7J50_2579, A7J50_3691, A7J50_4345, A7J50_4470.
3) (3R)-3-Hydroxybutanoyl-[acyl-carrier protein] <=> But-2-enoyl-[acyl-carrier protein]. (3R)-3-Hydroxybutanoyl-[acyl-carrier protein] <=> But-2-enoyl-[acyl-carrier protein] + H2O (R04428, EC 4.2.1.59). Catalysed by 3-hydroxyacyl-[acyl-carrier protein] dehydratase / trans-2-decenoyl-[acyl-carrier protein] isomerase: A7J50_1971; 3-hydroxyacyl-[acyl-carrier-protein] dehydratase: A7J50_1418.
4) But-2-enoyl-[acyl-carrier protein] <=> Butyryl-[acp]. Butyryl-[acp] + NAD+ <=> But-2-enoyl-[acyl-carrier protein] + NADH + H+ (R04429, EC 1.3.1.9). Catalysed by enoyl-[acyl-carrier protein] reductase / trans-2-enoyl-CoA reductase (NAD+): A7J50_1779.
5) Butyryl-[acp] + Malonyl-[acyl-carrier protein] => 3-Oxohexanoyl-[acp]. Butyryl-[acp] + Malonyl-[acyl-carrier protein] <=> 3-Oxohexanoyl-[acp] + CO2 + Acyl-carrier protein (R04952, EC 2.3.1.179, 2.3.1.41). Catalysed by 3-oxoacyl-[acyl-carrier-protein] synthase I: A7J50_0412, A7J50_1970; 3-oxoacyl-[acyl-carrier-protein] synthase II: A7J50_0409, A7J50_4468.
6) 3-Oxohexanoyl-[acp] <=> (3R)-3-Hydroxyhexanoyl-[acyl-carrier protein]. (3R)-3-Hydroxyhexanoyl-[acyl-carrier protein] + NADP+ <=> 3-Oxohexanoyl-[acp] + NADPH + H+ (R04953, EC 1.1.1.100). Catalysed by 3-oxoacyl-[acyl-carrier protein] reductase: A7J50_0410, A7J50_0636, A7J50_1082, A7J50_1083, A7J50_2579, A7J50_3691, A7J50_4345, A7J50_4470.
7) (3R)-3-Hydroxyhexanoyl-[acyl-carrier protein] <=> trans-Hex-2-enoyl-[acp]. (3R)-3-Hydroxyhexanoyl-[acyl-carrier protein] <=> trans-Hex-2-enoyl-[acp] + H2O (R04954, EC 4.2.1.59). Catalysed by 3-hydroxyacyl-[acyl-carrier protein] dehydratase / trans-2-decenoyl-[acyl-carrier protein] isomerase: A7J50_1971; 3-hydroxyacyl-[acyl-carrier-protein] dehydratase: A7J50_1418.
8) trans-Hex-2-enoyl-[acp] <=> Hexanoyl-[acp]. Hexanoyl-[acp] + NAD+ <=> trans-Hex-2-enoyl-[acp] + NADH + H+ (R04955, EC 1.3.1.9). Catalysed by enoyl-[acyl-carrier protein] reductase / trans-2-enoyl-CoA reductase (NAD+): A7J50_1779.
9) Hexanoyl-[acp] + Malonyl-[acyl-carrier protein] => 3-Oxooctanoyl-[acp]. Hexanoyl-[acp] + Malonyl-[acyl-carrier protein] <=> 3-Oxooctanoyl-[acp] + CO2 + Acyl-carrier protein (R04957, EC 2.3.1.179, 2.3.1.41). Catalysed by 3-oxoacyl-[acyl-carrier-protein] synthase I: A7J50_0412, A7J50_1970; 3-oxoacyl-[acyl-carrier-protein] synthase II: A7J50_0409, A7J50_4468.
10) 3-Oxooctanoyl-[acp] <=> (3R)-3-Hydroxyoctanoyl-[acyl-carrier protein]. (3R)-3-Hydroxyoctanoyl-[acyl-carrier protein] + NADP+ <=> 3-Oxooctanoyl-[acp] + NADPH + H+ (R04536, EC 1.1.1.100). Catalysed by 3-oxoacyl-[acyl-carrier protein] reductase: A7J50_0410, A7J50_0636, A7J50_1082, A7J50_1083, A7J50_2579, A7J50_3691, A7J50_4345, A7J50_4470.
11) (3R)-3-Hydroxyoctanoyl-[acyl-carrier protein] <=> trans-Oct-2-enoyl-[acp]. (3R)-3-Hydroxyoctanoyl-[acyl-carrier protein] <=> trans-Oct-2-enoyl-[acp] + H2O (R04537, EC 4.2.1.59). Catalysed by 3-hydroxyacyl-[acyl-carrier protein] dehydratase / trans-2-decenoyl-[acyl-carrier protein] isomerase: A7J50_1971; 3-hydroxyacyl-[acyl-carrier-protein] dehydratase: A7J50_1418.
12) trans-Oct-2-enoyl-[acp] <=> Octanoyl-[acp]. Octanoyl-[acp] + NAD+ <=> trans-Oct-2-enoyl-[acp] + NADH + H+ (R04958, EC 1.3.1.9). Catalysed by enoyl-[acyl-carrier protein] reductase / trans-2-enoyl-CoA reductase (NAD+): A7J50_1779.
13) Octanoyl-[acp] + Malonyl-[acyl-carrier protein] => 3-Oxodecanoyl-[acp]. Octanoyl-[acp] + Malonyl-[acyl-carrier protein] <=> 3-Oxodecanoyl-[acp] + CO2 + Acyl-carrier protein (R04960, EC 2.3.1.179, 2.3.1.41). Catalysed by 3-oxoacyl-[acyl-carrier-protein] synthase I: A7J50_0412, A7J50_1970; 3-oxoacyl-[acyl-carrier-protein] synthase II: A7J50_0409, A7J50_4468.
14) 3-Oxodecanoyl-[acp] <=> (3R)-3-Hydroxydecanoyl-[acyl-carrier protein]. (3R)-3-Hydroxydecanoyl-[acyl-carrier protein] + NADP+ <=> 3-Oxodecanoyl-[acp] + NADPH (R04534, EC 1.1.1.100). Catalysed by 3-oxoacyl-[acyl-carrier protein] reductase: A7J50_0410, A7J50_0636, A7J50_1082, A7J50_1083, A7J50_2579, A7J50_3691, A7J50_4345, A7J50_4470.
15) (3R)-3-Hydroxydecanoyl-[acyl-carrier protein] <=> trans-Dec-2-enoyl-[acp]. (3R)-3-Hydroxydecanoyl-[acyl-carrier protein] <=> trans-Dec-2-enoyl-[acp] + H2O (R04535, EC 4.2.1.59). Catalysed by 3-hydroxyacyl-[acyl-carrier protein] dehydratase / trans-2-decenoyl-[acyl-carrier protein] isomerase: A7J50_1971; 3-hydroxyacyl-[acyl-carrier-protein] dehydratase: A7J50_1418.
16) trans-Dec-2-enoyl-[acp] <=> Decanoyl-[acp]. Decanoyl-[acp] + NAD+ <=> trans-Dec-2-enoyl-[acp] + NADH + H+ (R04961, EC 1.3.1.9). Catalysed by enoyl-[acyl-carrier protein] reductase / trans-2-enoyl-CoA reductase (NAD+): A7J50_1779.
17) Decanoyl-[acp] + Malonyl-[acyl-carrier protein] => 3-Oxododecanoyl-[acp]. Decanoyl-[acp] + Malonyl-[acyl-carrier protein] <=> 3-Oxododecanoyl-[acp] + CO2 + Acyl-carrier protein (R04963, EC 2.3.1.179, 2.3.1.41). Catalysed by 3-oxoacyl-[acyl-carrier-protein] synthase I: A7J50_0412, A7J50_1970; 3-oxoacyl-[acyl-carrier-protein] synthase II: A7J50_0409, A7J50_4468.
18) 3-Oxododecanoyl-[acp] <=> (3R)-3-Hydroxydodecanoyl-[acyl-carrier protein]. (3R)-3-Hydroxydodecanoyl-[acyl-carrier protein] + NADP+ <=> 3-Oxododecanoyl-[acp] + NADPH + H+ (R04964, EC 1.1.1.100). Catalysed by 3-oxoacyl-[acyl-carrier protein] reductase: A7J50_0410, A7J50_0636, A7J50_1082, A7J50_1083, A7J50_2579, A7J50_3691, A7J50_4345, A7J50_4470.
19) (3R)-3-Hydroxydodecanoyl-[acyl-carrier protein] <=> trans-Dodec-2-enoyl-[acp]. (3R)-3-Hydroxydodecanoyl-[acyl-carrier protein] <=> trans-Dodec-2-enoyl-[acp] + H2O (R04965, EC 4.2.1.59). Catalysed by 3-hydroxyacyl-[acyl-carrier protein] dehydratase / trans-2-decenoyl-[acyl-carrier protein] isomerase: A7J50_1971; 3-hydroxyacyl-[acyl-carrier-protein] dehydratase: A7J50_1418.
20) trans-Dodec-2-enoyl-[acp] <=> Dodecanoyl-[acyl-carrier protein]. Dodecanoyl-[acyl-carrier protein] + NAD+ <=> trans-Dodec-2-enoyl-[acp] + NADH + H+ (R04724, EC 1.3.1.9). Catalysed by enoyl-[acyl-carrier protein] reductase / trans-2-enoyl-CoA reductase (NAD+): A7J50_1779.
21) Dodecanoyl-[acyl-carrier protein] + Malonyl-[acyl-carrier protein] => 3-Oxotetradecanoyl-[acp]. Dodecanoyl-[acyl-carrier protein] + Malonyl-[acyl-carrier protein] <=> 3-Oxotetradecanoyl-[acp] + CO2 + Acyl-carrier protein (R04726, EC 2.3.1.179, 2.3.1.41). Catalysed by 3-oxoacyl-[acyl-carrier-protein] synthase I: A7J50_0412, A7J50_1970; 3-oxoacyl-[acyl-carrier-protein] synthase II: A7J50_0409, A7J50_4468.
22) 3-Oxotetradecanoyl-[acp] <=> (3R)-3-Hydroxytetradecanoyl-[acyl-carrier protein]. (3R)-3-Hydroxytetradecanoyl-[acyl-carrier protein] + NADP+ <=> 3-Oxotetradecanoyl-[acp] + NADPH + H+ (R04566, EC 1.1.1.100). Catalysed by 3-oxoacyl-[acyl-carrier protein] reductase: A7J50_0410, A7J50_0636, A7J50_1082, A7J50_1083, A7J50_2579, A7J50_3691, A7J50_4345, A7J50_4470.
23) (3R)-3-Hydroxytetradecanoyl-[acyl-carrier protein] <=> trans-Tetradec-2-enoyl-[acp]. (3R)-3-Hydroxytetradecanoyl-[acyl-carrier protein] <=> trans-Tetradec-2-enoyl-[acp] + H2O (R04568, EC 4.2.1.59). Catalysed by 3-hydroxyacyl-[acyl-carrier protein] dehydratase / trans-2-decenoyl-[acyl-carrier protein] isomerase: A7J50_1971; 3-hydroxyacyl-[acyl-carrier-protein] dehydratase: A7J50_1418.
24) trans-Tetradec-2-enoyl-[acp] <=> Tetradecanoyl-[acp]. Tetradecanoyl-[acp] + NAD+ <=> trans-Tetradec-2-enoyl-[acp] + NADH + H+ (R04966, EC 1.3.1.9). Catalysed by enoyl-[acyl-carrier protein] reductase / trans-2-enoyl-CoA reductase (NAD+): A7J50_1779.
25) Tetradecanoyl-[acp] + Malonyl-[acyl-carrier protein] => 3-Oxohexadecanoyl-[acp]. Tetradecanoyl-[acp] + Malonyl-[acyl-carrier protein] <=> 3-Oxohexadecanoyl-[acp] + CO2 + Acyl-carrier protein (R04968, EC 2.3.1.179, 2.3.1.41). Catalysed by 3-oxoacyl-[acyl-carrier-protein] synthase I: A7J50_0412, A7J50_1970; 3-oxoacyl-[acyl-carrier-protein] synthase II: A7J50_0409, A7J50_4468.
26) 3-Oxohexadecanoyl-[acp] <=> (3R)-3-Hydroxypalmitoyl-[acyl-carrier protein]. (3R)-3-Hydroxypalmitoyl-[acyl-carrier protein] + NADP+ <=> 3-Oxohexadecanoyl-[acp] + NADPH + H+ (R04543, EC 1.1.1.100). Catalysed by 3-oxoacyl-[acyl-carrier protein] reductase: A7J50_0410, A7J50_0636, A7J50_1082, A7J50_1083, A7J50_2579, A7J50_3691, A7J50_4345, A7J50_4470.
27) (3R)-3-Hydroxypalmitoyl-[acyl-carrier protein] <=> trans-Hexadec-2-enoyl-[acp]. (3R)-3-Hydroxypalmitoyl-[acyl-carrier protein] <=> trans-Hexadec-2-enoyl-[acp] + H2O (R04544, EC 4.2.1.59). Catalysed by 3-hydroxyacyl-[acyl-carrier protein] dehydratase / trans-2-decenoyl-[acyl-carrier protein] isomerase: A7J50_1971; 3-hydroxyacyl-[acyl-carrier-protein] dehydratase: A7J50_1418.
28) trans-Hexadec-2-enoyl-[acp] <=> Hexadecanoyl-[acp]. Hexadecanoyl-[acp] + NAD+ <=> trans-Hexadec-2-enoyl-[acp] + NADH + H+ (R04969, EC 1.3.1.9). Catalysed by enoyl-[acyl-carrier protein] reductase / trans-2-enoyl-CoA reductase (NAD+): A7J50_1779.

[Fatty acid biosynthesis, initiation (module M00082, complete in this genome)]
1) Acetyl-CoA <=> Malonyl-CoA. ATP + Acetyl-CoA + HCO3- <=> ADP + Orthophosphate + Malonyl-CoA (R00742, EC 6.4.1.2). Catalysed by acetyl-CoA carboxylase, biotin carboxylase subunit: A7J50_0599; acetyl-CoA carboxylase carboxyl transferase subunit alpha: A7J50_1423; acetyl-CoA carboxylase carboxyl transferase subunit beta: A7J50_3868; acetyl-CoA carboxylase biotin carboxyl carrier protein: A7J50_0600.
2) Malonyl-CoA => Malonyl-[acyl-carrier protein]. Malonyl-CoA + Acyl-carrier protein <=> CoA + Malonyl-[acyl-carrier protein] (R01626, EC 2.3.1.39). Catalysed by [acyl-carrier-protein] S-malonyltransferase: A7J50_4471.
3) From the substrate of step 1: Acetyl-CoA => Acetyl-[acyl-carrier protein]. Reaction R01624. No gene is listed for this step.
4) Acetyl-[acyl-carrier protein] + Malonyl-[acyl-carrier protein] => Acetoacetyl-[acp]. Reaction R04355 (A7J50_0412, A7J50_1970, A7J50_0409, A7J50_4468), as in step 1 of module M00083.
- Alternative to steps 3-4: Acetyl-CoA + Malonyl-[acyl-carrier protein] => Acetoacetyl-[acp]. Acetyl-CoA + Malonyl-[acyl-carrier protein] <=> Acetoacetyl-[acp] + CoA + CO2 (R10707, EC 2.3.1.180). Catalysed by 3-oxoacyl-[acyl-carrier-protein] synthase III: A7J50_4130.

[Further reactions]
- Hexadecanoic acid => Palmitoyl-CoA. ATP + Hexadecanoic acid + CoA <=> AMP + Palmitoyl-CoA + Diphosphate (R01280, EC 6.2.1.3). Catalysed by long-chain-fatty-acid---CoA ligase: A7J50_1978, A7J50_2582, A7J50_4599, A7J50_4600.
- Acyl-[acyl-carrier protein] + Malonyl-[acyl-carrier protein] => 3-Oxoacyl-[acyl-carrier protein]. Acyl-[acyl-carrier protein] + Malonyl-[acyl-carrier protein] <=> 3-Oxoacyl-[acyl-carrier protein] + CO2 + Acyl-carrier protein (R02768, EC 2.3.1.179, 2.3.1.41). Catalysed by 3-oxoacyl-[acyl-carrier-protein] synthase I: A7J50_0412, A7J50_1970; 3-oxoacyl-[acyl-carrier-protein] synthase II: A7J50_0409, A7J50_4468.
- 3-Oxoacyl-[acyl-carrier protein] <=> (3R)-3-Hydroxyacyl-[acyl-carrier protein]. (3R)-3-Hydroxyacyl-[acyl-carrier protein] + NADP+ <=> 3-Oxoacyl-[acyl-carrier protein] + NADPH + H+ (R02767, EC 1.1.1.100). Catalysed by 3-oxoacyl-[acyl-carrier protein] reductase: A7J50_0410, A7J50_0636, A7J50_1082, A7J50_1083, A7J50_2579, A7J50_3691, A7J50_4345, A7J50_4470.
- (3R)-3-Hydroxyacyl-[acyl-carrier protein] <=> trans-2,3-Dehydroacyl-[acyl-carrier protein]. (3R)-3-Hydroxyacyl-[acyl-carrier protein] <=> trans-2,3-Dehydroacyl-[acyl-carrier protein] + H2O (R10208, EC 4.2.1.59). Catalysed by 3-hydroxyacyl-[acyl-carrier protein] dehydratase / trans-2-decenoyl-[acyl-carrier protein] isomerase: A7J50_1971; 3-hydroxyacyl-[acyl-carrier-protein] dehydratase: A7J50_1418.
- trans-2,3-Dehydroacyl-[acyl-carrier protein] <=> Acyl-[acyl-carrier protein]. Acyl-[acyl-carrier protein] + NAD+ <=> trans-2,3-Dehydroacyl-[acyl-carrier protein] + NADH + H+ (R01403, EC 1.3.1.9). Catalysed by enoyl-[acyl-carrier protein] reductase / trans-2-enoyl-CoA reductase (NAD+): A7J50_1779.
- Hexadecanoyl-[acp] + Malonyl-[acyl-carrier protein] => 3-Oxostearoyl-[acp]. Hexadecanoyl-[acp] + Malonyl-[acyl-carrier protein] <=> 3-Oxostearoyl-[acp] + Acyl-carrier protein + CO2 (R07762, EC 2.3.1.179, 2.3.1.41). Catalysed by 3-oxoacyl-[acyl-carrier-protein] synthase I: A7J50_0412, A7J50_1970; 3-oxoacyl-[acyl-carrier-protein] synthase II: A7J50_0409, A7J50_4468.
- 3-Oxostearoyl-[acp] <=> (3R)-3-Hydroxyoctadecanoyl-[acyl-carrier protein]. 3-Oxostearoyl-[acp] + NADPH + H+ <=> (3R)-3-Hydroxyoctadecanoyl-[acyl-carrier protein] + NADP+ (R07763, EC 1.1.1.100). Catalysed by 3-oxoacyl-[acyl-carrier protein] reductase: A7J50_0410, A7J50_0636, A7J50_1082, A7J50_1083, A7J50_2579, A7J50_3691, A7J50_4345, A7J50_4470.
- (3R)-3-Hydroxyoctadecanoyl-[acyl-carrier protein] <=> (2E)-Octadecenoyl-[acp]. (3R)-3-Hydroxyoctadecanoyl-[acyl-carrier protein] <=> (2E)-Octadecenoyl-[acp] + H2O (R07764, EC 2.3.1.-, 4.2.1.-). Catalysed by 3-hydroxyacyl-[acyl-carrier-protein] dehydratase: A7J50_1418.
- trans-Dec-2-enoyl-[acp] <=> cis-Dec-3-enoyl-[acp] (R07639, EC 5.3.3.14). Catalysed by 3-hydroxyacyl-[acyl-carrier protein] dehydratase / trans-2-decenoyl-[acyl-carrier protein] isomerase: A7J50_1971.
- Long-chain fatty acid => Long-chain acyl-CoA. ATP + Long-chain fatty acid + CoA <=> AMP + Diphosphate + Long-chain acyl-CoA (R00390, EC 6.2.1.3). Catalysed by long-chain-fatty-acid---CoA ligase: A7J50_1978, A7J50_2582, A7J50_4599, A7J50_4600.

[Other genes on the map]
- A7J50_0424: Acyl carrier protein [K02078]
- A7J50_0425: Acyl carrier protein [K02078]
- A7J50_4469: Acyl carrier protein [K02078]

[Modules complete in this genome]
- beta-Oxidation, acyl-CoA synthesis (M00086)
- Fatty acid biosynthesis, initiation (M00082)
- Fatty acid biosynthesis, elongation (M00083)
